Organism: Zea mays CML52
Source: MaizeGDB_E2P2_CML52 E2P2 pathway table (computationally predicted pathway/genome database)

Steps:
1. baicalin + H2O => baicalein + D-glucopyranuronate (EC 3.2.1.167)
   no enzyme is linked to this step in the database
2. baicalein + hydrogen peroxide => 6,7-dehydrobaicalein + 2 H2O (EC 1.11.1.7)
   enzyme: peroxidase, encoded by Zm00019ab001930, Zm00019ab004820, Zm00019ab010490, Zm00019ab010500, Zm00019ab010510, Zm00019ab017880, Zm00019ab017900, Zm00019ab017920, Zm00019ab020570, Zm00019ab021770, Zm00019ab023750, Zm00019ab024570, Zm00019ab025340, Zm00019ab036100, Zm00019ab042350, Zm00019ab042360, Zm00019ab042370, Zm00019ab046110, Zm00019ab056780, Zm00019ab056790, Zm00019ab065910, Zm00019ab066240, Zm00019ab073800, Zm00019ab073810, Zm00019ab073820, Zm00019ab073830, Zm00019ab073840, Zm00019ab078040, Zm00019ab080640, Zm00019ab086490, Zm00019ab092760, Zm00019ab099650, Zm00019ab106720, Zm00019ab106730, Zm00019ab106740, Zm00019ab108000, Zm00019ab114650, Zm00019ab123890, Zm00019ab124140, Zm00019ab125050, Zm00019ab125060, Zm00019ab125070, Zm00019ab125820, Zm00019ab125860, Zm00019ab132180, Zm00019ab133530, Zm00019ab133550, Zm00019ab142640, Zm00019ab148240, Zm00019ab159090, Zm00019ab170740, Zm00019ab170750, Zm00019ab184720, Zm00019ab185190, Zm00019ab194940, Zm00019ab197860, Zm00019ab204360, Zm00019ab212420, Zm00019ab214100, Zm00019ab214930, Zm00019ab215920, Zm00019ab215940, Zm00019ab215950, Zm00019ab215960, Zm00019ab228480, Zm00019ab228490, Zm00019ab228550, Zm00019ab228560, Zm00019ab230710, Zm00019ab241120, Zm00019ab243980, Zm00019ab250250, Zm00019ab254830, Zm00019ab265670, Zm00019ab269890, Zm00019ab270420, Zm00019ab270440, Zm00019ab279450, Zm00019ab279990, Zm00019ab280000, Zm00019ab285940, Zm00019ab285950, Zm00019ab285960, Zm00019ab285970, Zm00019ab285980, Zm00019ab285990, Zm00019ab292930, Zm00019ab292960, Zm00019ab303930, Zm00019ab310060, Zm00019ab314010, Zm00019ab316700, Zm00019ab316710, Zm00019ab316720, Zm00019ab316740, Zm00019ab316760, Zm00019ab316770, Zm00019ab318260, Zm00019ab318270, Zm00019ab318280, Zm00019ab318290, Zm00019ab320000, Zm00019ab320840, Zm00019ab321080, Zm00019ab321090, Zm00019ab326130, Zm00019ab328240, Zm00019ab328250, Zm00019ab329660, Zm00019ab335140, Zm00019ab336560, Zm00019ab338020, Zm00019ab342520, Zm00019ab342530, Zm00019ab368670, Zm00019ab368680, Zm00019ab369900, Zm00019ab370830, Zm00019ab370850, Zm00019ab370860, Zm00019ab374380, Zm00019ab377200, Zm00019ab377220, Zm00019ab380000, Zm00019ab381460, Zm00019ab385560, Zm00019ab385580, Zm00019ab389400, Zm00019ab396980, Zm00019ab398520, Zm00019ab403780, Zm00019ab403790, Zm00019ab403820, Zm00019ab403830, Zm00019ab403870, Zm00019ab403880, Zm00019ab403890, Zm00019ab403900, Zm00019ab408810, Zm00019ab412210, Zm00019ab417550, Zm00019ab420730, Zm00019ab421060, Zm00019ab421070, Zm00019ab422060, Zm00019ab423840, Zm00019ab429110, Zm00019ab429550, Zm00019ab429860, Zm00019ab430750, Zm00019ab434710, Zm00019ab435500, Zm00019ab435600, Zm00019ab435750, Zm00019ab437920, Zm00019ab444800, Zm00019ab444810

Genes (157): Zm00019ab001930, Zm00019ab004820, Zm00019ab010490, Zm00019ab010500, Zm00019ab010510, Zm00019ab017880, Zm00019ab017900, Zm00019ab017920, Zm00019ab020570, Zm00019ab021770, Zm00019ab023750, Zm00019ab024570, Zm00019ab025340, Zm00019ab036100, Zm00019ab042350, Zm00019ab042360, Zm00019ab042370, Zm00019ab046110, Zm00019ab056780, Zm00019ab056790, Zm00019ab065910, Zm00019ab066240, Zm00019ab073800, Zm00019ab073810, Zm00019ab073820, Zm00019ab073830, Zm00019ab073840, Zm00019ab078040, Zm00019ab080640, Zm00019ab086490, Zm00019ab092760, Zm00019ab099650, Zm00019ab106720, Zm00019ab106730, Zm00019ab106740, Zm00019ab108000, Zm00019ab114650, Zm00019ab123890, Zm00019ab124140, Zm00019ab125050, Zm00019ab125060, Zm00019ab125070, Zm00019ab125820, Zm00019ab125860, Zm00019ab132180, Zm00019ab133530, Zm00019ab133550, Zm00019ab142640, Zm00019ab148240, Zm00019ab159090, Zm00019ab170740, Zm00019ab170750, Zm00019ab184720, Zm00019ab185190, Zm00019ab194940, Zm00019ab197860, Zm00019ab204360, Zm00019ab212420, Zm00019ab214100, Zm00019ab214930, Zm00019ab215920, Zm00019ab215940, Zm00019ab215950, Zm00019ab215960, Zm00019ab228480, Zm00019ab228490, Zm00019ab228550, Zm00019ab228560, Zm00019ab230710, Zm00019ab241120, Zm00019ab243980, Zm00019ab250250, Zm00019ab254830, Zm00019ab265670, Zm00019ab269890, Zm00019ab270420, Zm00019ab270440, Zm00019ab279450, Zm00019ab279990, Zm00019ab280000, Zm00019ab285940, Zm00019ab285950, Zm00019ab285960, Zm00019ab285970, Zm00019ab285980, Zm00019ab285990, Zm00019ab292930, Zm00019ab292960, Zm00019ab303930, Zm00019ab310060, Zm00019ab314010, Zm00019ab316700, Zm00019ab316710, Zm00019ab316720, Zm00019ab316740, Zm00019ab316760, Zm00019ab316770, Zm00019ab318260, Zm00019ab318270, Zm00019ab318280, Zm00019ab318290, Zm00019ab320000, Zm00019ab320840, Zm00019ab321080, Zm00019ab321090, Zm00019ab326130, Zm00019ab328240, Zm00019ab328250, Zm00019ab329660, Zm00019ab335140, Zm00019ab336560, Zm00019ab338020, Zm00019ab342520, Zm00019ab342530, Zm00019ab368670, Zm00019ab368680, Zm00019ab369900, Zm00019ab370830, Zm00019ab370850, Zm00019ab370860, Zm00019ab374380, Zm00019ab377200, Zm00019ab377220, Zm00019ab380000, Zm00019ab381460, Zm00019ab385560, Zm00019ab385580, Zm00019ab389400, Zm00019ab396980, Zm00019ab398520, Zm00019ab403780, Zm00019ab403790, Zm00019ab403820, Zm00019ab403830, Zm00019ab403870, Zm00019ab403880, Zm00019ab403890, Zm00019ab403900, Zm00019ab408810, Zm00019ab412210, Zm00019ab417550, Zm00019ab420730, Zm00019ab421060, Zm00019ab421070, Zm00019ab422060, Zm00019ab423840, Zm00019ab429110, Zm00019ab429550, Zm00019ab429860, Zm00019ab430750, Zm00019ab434710, Zm00019ab435500, Zm00019ab435600, Zm00019ab435750, Zm00019ab437920, Zm00019ab444800, Zm00019ab444810

The pathway described above is: baicalein degradation (hydrogen peroxide detoxification)

Identifier: PWY-7214
Pathway class: Phenylpropanoid Derivative Degradation; Reactive Oxygen Species Degradation
Linked pathways: baicalin -> baicalein metabolism
Expected taxonomic range: Viridiplantae
Expected taxonomic range: Viridiplantae
References: PMID 12232215, 2152793, 20870416, 8593473, 10858442, 9575222, 10473572, 2643477

Summary (from the reference record of this pathway):
The degradation of baicalein, a main flavone found in the genus Scutellaria, is part of a novel and rapid detoxification process of hydrogen peroxide generated in oxidative bursts. Oxidative bursts are caused by mechanical damage or pathogen attacks and constitute a first response in plant defense [PMID 12232215]. Reactive oxygen species (ROS) are known to inhibit spore germination of fungal pathogens and are generally recognized for lowering pathogen viability. However, if not maintained at a non-lethal level hydrogen peroxide may cause irreparable oxidative damage to its host. Except for the hypersensitive response, which causes the death of host cells and creates a barrier against pathogens [PMID 2152793], plants need to keep a low level of ROS through the enzymatic action of peroxidases and catalases [PMID 20870416]. The first step in the pathway is the deglucuronidation of baicalin to baicalein catalyzed by the baicalin β-D-glucuronidase (baicalinase) (see baicalein metabolism), [PMID 8593473], [PMID 10858442]. This reaction produces baicalein which is an potent antifungal and antiviral agent. In addition baicalein is, besides luteolin, also the only substrate for anionic cell-wall associated peroxidases which catalyze its oxidation to 6,7-dehydrobaicalein. Three baicalein specific peroxidases have been cloned and characterized to date [PMID 9575222] [PMID 10473572]. Peroxidase 1 is special in a sense that, upon stress, it not only acts as an enzyme but also as an structural protein that covalently cross-links with lignincellulose and in doing so reinforces the stability of the cell wall. In the presence of hydrogen peroxide peroxidase 1 becomes insoluble, hence, acts like defense-related structural proteins (extensins and proline-rich proteins) [PMID 2643477]. This reaction is catalyzed by peroxidase itself and efficiently consummates hydrogen peroxide. The other two baicalein specific peroxidases (peroxidase 2 and 3) remain soluble upon stress, hence act not as structural proteins but also efficiently detoxify hydrogen peroxide. The pathway is activated in a short time after exposure to stress. It was proposed that the constitutive presence of the peroxidases and the substrates, i.e. baicalein allow for such a rapid response as the peroxidases are not up-regulated under stress [PMID 10473572].
